Path2Models BMID000000140447: Riboflavin metabolism
Organism: Photorhabdus asymbiotica subsp. asymbiotica (strain ATCC 43949 / 3105-77)
12 reactions and 18 genes.
The model assigns no subsystems; reactions are grouped by the KEGG pathway of their KEGG reaction, so a group may be only a fragment of its pathway. Arrows are two-way because the pipeline did not curate directions.

1. ATP:FMN adenylyltransferase (MNXR55426_i), EC 2.7.7.2
   H(+) + ATP + flavin mononucleotide ⇌ diphosphate(3-) + FAD  (intracellular)
   Genes: PAU_00554 or MetaCyc_GJQ0_571_MONOMER

2. GTP 7,8-8,9-dihydrolase (diphosphate-forming) (MNXR2835_i), EC 3.5.4.25
   3 H2O + GTP ⇌ 2 H(+) + diphosphate(3-) + formate + 2,5-diamino-4-hydroxy-6-(5-phosphonatoribosylamino)pyrimidine(3-)  (intracellular)
   Genes: PAU_02078 or PAU_02346 or MetaCyc_GJQ0_2151_MONOMER or MetaCyc_GJQ0_2420_MONOMER

3. 2,5-Diamino-6-hydroxy-4-(5-phosphoribosylamino)-pyrimidine 2-aminohydrolase (MNXR1583_i), EC 3.5.4.26
   H(+) + H2O + 2,5-diamino-4-hydroxy-6-(5-phosphonatoribosylamino)pyrimidine(3-) ⇌ NH4(+) + 5-amino-6-(5-phospho-D-ribosylamino)uracil  (intracellular)
   Genes: PAU_03484 or MetaCyc_GJQ0_3602_MONOMER

4. 5-amino-6-(5-phosphoribitylamino)uracil:NADP+ 1'-oxidoreductase (MNXR745_i), EC 1.1.1.193
   H(+) + 5-amino-6-(5-phospho-D-ribosylamino)uracil + NADPH ⇌ 5-amino-6-(5-phospho-D-ribitylamino)uracil + NADP(+)  (intracellular)
   Genes: PAU_03484 or MetaCyc_GJQ0_3602_MONOMER

5. R07280 (MNXR4352_i), EC 3.1.3.-
   5-amino-6-(D-ribitylamino)uracil + phosphate ⇌ 5-amino-6-(5-phospho-D-ribitylamino)uracil + H2O  (intracellular)

6. FMNH2:NADP+ oxidoreductase (MNXR55424_i), EC 1.5.1.-, 1.5.1.29, 1.5.1.38, 1.5.1.39
   2 H(+) + flavin mononucleotide + NADPH ⇌ FMNH2 + NADP(+)  (intracellular)
   Genes: PAU_03875 or MetaCyc_GJQ0_4001_MONOMER

7. FMNH2:NAD+ oxidoreductase (MNXR55427_i), EC 1.5.1.-, 1.5.1.29, 1.5.1.39, 1.5.1.41, 1.5.1.42
   2 H(+) + NADH(2-) + flavin mononucleotide ⇌ FMNH2 + NAD(+)  (intracellular)
   Genes: PAU_03875

8. D-ribulose 5-phosphate formate-lyase (L-3,4-dihydroxybutan-2-one 4-phosphate-forming) (MNXR55201_i), EC 4.1.99.12
   H(+) + 1-deoxy-L-glycero-tetrulose 4-phosphate + formate ⇌ D-ribulose 5-phosphate(2-)  (intracellular)
   Genes: PAU_03536 or MetaCyc_GJQ0_3654_MONOMER

9. ATP:riboflavin 5'-phosphotransferase (MNXR55877_i), EC 2.7.1.26
   H(+) + flavin mononucleotide + ADP ⇌ riboflavin + ATP  (intracellular)
   Genes: PAU_00554 or MetaCyc_GJQ0_571_MONOMER

10. 6,7-Dimethyl-8-(1-D-ribityl)lumazine:6,7-dimethyl-8-(1-D-ribityl)lumazine 2,3-butanediyltransferase (MNXR4584_i), EC 2.5.1.9
   H(+) + riboflavin + 5-amino-6-(D-ribitylamino)uracil ⇌ H(+) + 2 6,7-dimethyl-8-(1-D-ribityl)lumazine  (intracellular)
   Genes: PAU_00994 or PAU_01922 or MetaCyc_GJQ0_1036_MONOMER or MetaCyc_GJQ0_1993_MONOMER

11. 5-amino-6-(D-ribitylamino)uracil butanedionetransferase (MNXR55878_i), EC 2.5.1.78, 2.5.1.9
   H(+) + 6,7-dimethyl-8-(1-D-ribityl)lumazine + 2 H2O + phosphate ⇌ H(+) + 1-deoxy-L-glycero-tetrulose 4-phosphate + 5-amino-6-(D-ribitylamino)uracil  (intracellular)
   Genes: PAU_03483 or MetaCyc_GJQ0_3601_MONOMER

12. CTP:riboflavin 5'-phosphotransferase (MNXR57281_i), EC 2.7.1.161
   H(+) + CDP + flavin mononucleotide ⇌ riboflavin + CTP(3-)  (intracellular)
   Genes: PAU_00554

Genes: PAU_03536, MetaCyc_GJQ0_3654_MONOMER, PAU_00554, MetaCyc_GJQ0_571_MONOMER, PAU_02078, PAU_02346, MetaCyc_GJQ0_2151_MONOMER, MetaCyc_GJQ0_2420_MONOMER, PAU_03484, MetaCyc_GJQ0_3602_MONOMER, PAU_03483, MetaCyc_GJQ0_3601_MONOMER, PAU_00994, PAU_01922, MetaCyc_GJQ0_1036_MONOMER, MetaCyc_GJQ0_1993_MONOMER, PAU_03875, MetaCyc_GJQ0_4001_MONOMER